Reactions with no subsystem in Naumovozyma castellii (part 18 of 19)
Subsystem of ecModel_batch_curated (Yeast-Species-GEMs, ec_Naumovozyma_castellii_GEM), a genome-scale metabolic model of Naumovozyma castellii. It holds 3468 reactions and 634 genes.

reaction | equation | compartment | EC | gene rule | PMID
r_3694_REV: TAG (1-18:0, 2-16:1, 3-16:1) transport, ER membrane-lipid particle (reversible) | triglyceride (1-18:0, 2-16:1, 3-16:1) [lipid particle] → triglyceride (1-18:0, 2-16:1, 3-16:1) [endoplasmic reticulum membrane] | several | - | - | -
r_3695: TAG (1-18:0, 2-16:1, 3-18:0) transport, ER membrane-lipid particle | triglyceride (1-18:0, 2-16:1, 3-18:0) [endoplasmic reticulum membrane] → triglyceride (1-18:0, 2-16:1, 3-18:0) [lipid particle] | several | - | - | -
r_3695_REV: TAG (1-18:0, 2-16:1, 3-18:0) transport, ER membrane-lipid particle (reversible) | triglyceride (1-18:0, 2-16:1, 3-18:0) [lipid particle] → triglyceride (1-18:0, 2-16:1, 3-18:0) [endoplasmic reticulum membrane] | several | - | - | -
r_3696: TAG (1-18:0, 2-16:1, 3-18:1) transport, ER membrane-lipid particle | triglyceride (1-18:0, 2-16:1, 3-18:1) [endoplasmic reticulum membrane] → triglyceride (1-18:0, 2-16:1, 3-18:1) [lipid particle] | several | - | - | -
r_3696_REV: TAG (1-18:0, 2-16:1, 3-18:1) transport, ER membrane-lipid particle (reversible) | triglyceride (1-18:0, 2-16:1, 3-18:1) [lipid particle] → triglyceride (1-18:0, 2-16:1, 3-18:1) [endoplasmic reticulum membrane] | several | - | - | -
r_3697: TAG (1-18:1, 2-16:1, 3-16:0) transport, ER membrane-lipid particle | triglyceride (1-18:1, 2-16:1, 3-16:0) [endoplasmic reticulum membrane] → triglyceride (1-18:1, 2-16:1, 3-16:0) [lipid particle] | several | - | - | -
r_3697_REV: TAG (1-18:1, 2-16:1, 3-16:0) transport, ER membrane-lipid particle (reversible) | triglyceride (1-18:1, 2-16:1, 3-16:0) [lipid particle] → triglyceride (1-18:1, 2-16:1, 3-16:0) [endoplasmic reticulum membrane] | several | - | - | -
r_3698: TAG (1-18:1, 2-16:1, 3-16:1) transport, ER membrane-lipid particle | triglyceride (1-18:1, 2-16:1, 3-16:1) [endoplasmic reticulum membrane] → triglyceride (1-18:1, 2-16:1, 3-16:1) [lipid particle] | several | - | - | -
r_3698_REV: TAG (1-18:1, 2-16:1, 3-16:1) transport, ER membrane-lipid particle (reversible) | triglyceride (1-18:1, 2-16:1, 3-16:1) [lipid particle] → triglyceride (1-18:1, 2-16:1, 3-16:1) [endoplasmic reticulum membrane] | several | - | - | -
r_3699: TAG (1-18:1, 2-16:1, 3-18:0) transport, ER membrane-lipid particle | triglyceride (1-18:1, 2-16:1, 3-18:0) [endoplasmic reticulum membrane] → triglyceride (1-18:1, 2-16:1, 3-18:0) [lipid particle] | several | - | - | -
r_3699_REV: TAG (1-18:1, 2-16:1, 3-18:0) transport, ER membrane-lipid particle (reversible) | triglyceride (1-18:1, 2-16:1, 3-18:0) [lipid particle] → triglyceride (1-18:1, 2-16:1, 3-18:0) [endoplasmic reticulum membrane] | several | - | - | -
r_3700: TAG (1-18:1, 2-16:1, 3-18:1) transport, ER membrane-lipid particle | triglyceride (1-18:1, 2-16:1, 3-18:1) [endoplasmic reticulum membrane] → triglyceride (1-18:1, 2-16:1, 3-18:1) [lipid particle] | several | - | - | -
r_3700_REV: TAG (1-18:1, 2-16:1, 3-18:1) transport, ER membrane-lipid particle (reversible) | triglyceride (1-18:1, 2-16:1, 3-18:1) [lipid particle] → triglyceride (1-18:1, 2-16:1, 3-18:1) [endoplasmic reticulum membrane] | several | - | - | -
r_3701: TAG (1-16:0, 2-18:1, 3-16:0) transport, ER membrane-lipid particle | triglyceride (1-16:0, 2-18:1, 3-16:0) [endoplasmic reticulum membrane] → triglyceride (1-16:0, 2-18:1, 3-16:0) [lipid particle] | several | - | - | -
r_3701_REV: TAG (1-16:0, 2-18:1, 3-16:0) transport, ER membrane-lipid particle (reversible) | triglyceride (1-16:0, 2-18:1, 3-16:0) [lipid particle] → triglyceride (1-16:0, 2-18:1, 3-16:0) [endoplasmic reticulum membrane] | several | - | - | -
r_3702: TAG (1-16:0, 2-18:1, 3-16:1) transport, ER membrane-lipid particle | triglyceride (1-16:0, 2-18:1, 3-16:1) [endoplasmic reticulum membrane] → triglyceride (1-16:0, 2-18:1, 3-16:1) [lipid particle] | several | - | - | -
r_3702_REV: TAG (1-16:0, 2-18:1, 3-16:1) transport, ER membrane-lipid particle (reversible) | triglyceride (1-16:0, 2-18:1, 3-16:1) [lipid particle] → triglyceride (1-16:0, 2-18:1, 3-16:1) [endoplasmic reticulum membrane] | several | - | - | -
r_3703: TAG (1-16:0, 2-18:1, 3-18:0) transport, ER membrane-lipid particle | triglyceride (1-16:0, 2-18:1, 3-18:0) [endoplasmic reticulum membrane] → triglyceride (1-16:0, 2-18:1, 3-18:0) [lipid particle] | several | - | - | -
r_3703_REV: TAG (1-16:0, 2-18:1, 3-18:0) transport, ER membrane-lipid particle (reversible) | triglyceride (1-16:0, 2-18:1, 3-18:0) [lipid particle] → triglyceride (1-16:0, 2-18:1, 3-18:0) [endoplasmic reticulum membrane] | several | - | - | -
r_3704: TAG (1-16:0, 2-18:1, 3-18:1) transport, ER membrane-lipid particle | triglyceride (1-16:0, 2-18:1, 3-18:1) [endoplasmic reticulum membrane] → triglyceride (1-16:0, 2-18:1, 3-18:1) [lipid particle] | several | - | - | -
r_3704_REV: TAG (1-16:0, 2-18:1, 3-18:1) transport, ER membrane-lipid particle (reversible) | triglyceride (1-16:0, 2-18:1, 3-18:1) [lipid particle] → triglyceride (1-16:0, 2-18:1, 3-18:1) [endoplasmic reticulum membrane] | several | - | - | -
r_3705: TAG (1-16:1, 2-18:1, 3-16:0) transport, ER membrane-lipid particle | triglyceride (1-16:1, 2-18:1, 3-16:0) [endoplasmic reticulum membrane] → triglyceride (1-16:1, 2-18:1, 3-16:0) [lipid particle] | several | - | - | -
r_3705_REV: TAG (1-16:1, 2-18:1, 3-16:0) transport, ER membrane-lipid particle (reversible) | triglyceride (1-16:1, 2-18:1, 3-16:0) [lipid particle] → triglyceride (1-16:1, 2-18:1, 3-16:0) [endoplasmic reticulum membrane] | several | - | - | -
r_3706: TAG (1-16:1, 2-18:1, 3-16:1) transport, ER membrane-lipid particle | triglyceride (1-16:1, 2-18:1, 3-16:1) [endoplasmic reticulum membrane] → triglyceride (1-16:1, 2-18:1, 3-16:1) [lipid particle] | several | - | - | -
r_3706_REV: TAG (1-16:1, 2-18:1, 3-16:1) transport, ER membrane-lipid particle (reversible) | triglyceride (1-16:1, 2-18:1, 3-16:1) [lipid particle] → triglyceride (1-16:1, 2-18:1, 3-16:1) [endoplasmic reticulum membrane] | several | - | - | -
r_3707: TAG (1-16:1, 2-18:1, 3-18:0) transport, ER membrane-lipid particle | triglyceride (1-16:1, 2-18:1, 3-18:0) [endoplasmic reticulum membrane] → triglyceride (1-16:1, 2-18:1, 3-18:0) [lipid particle] | several | - | - | -
r_3707_REV: TAG (1-16:1, 2-18:1, 3-18:0) transport, ER membrane-lipid particle (reversible) | triglyceride (1-16:1, 2-18:1, 3-18:0) [lipid particle] → triglyceride (1-16:1, 2-18:1, 3-18:0) [endoplasmic reticulum membrane] | several | - | - | -
r_3708: TAG (1-16:1, 2-18:1, 3-18:1) transport, ER membrane-lipid particle | triglyceride (1-16:1, 2-18:1, 3-18:1) [endoplasmic reticulum membrane] → triglyceride (1-16:1, 2-18:1, 3-18:1) [lipid particle] | several | - | - | -
r_3708_REV: TAG (1-16:1, 2-18:1, 3-18:1) transport, ER membrane-lipid particle (reversible) | triglyceride (1-16:1, 2-18:1, 3-18:1) [lipid particle] → triglyceride (1-16:1, 2-18:1, 3-18:1) [endoplasmic reticulum membrane] | several | - | - | -
r_3709: TAG (1-18:0, 2-18:1, 3-16:0) transport, ER membrane-lipid particle | triglyceride (1-18:0, 2-18:1, 3-16:0) [endoplasmic reticulum membrane] → triglyceride (1-18:0, 2-18:1, 3-16:0) [lipid particle] | several | - | - | -
r_3709_REV: TAG (1-18:0, 2-18:1, 3-16:0) transport, ER membrane-lipid particle (reversible) | triglyceride (1-18:0, 2-18:1, 3-16:0) [lipid particle] → triglyceride (1-18:0, 2-18:1, 3-16:0) [endoplasmic reticulum membrane] | several | - | - | -
r_3710: TAG (1-18:0, 2-18:1, 3-16:1) transport, ER membrane-lipid particle | triglyceride (1-18:0, 2-18:1, 3-16:1) [endoplasmic reticulum membrane] → triglyceride (1-18:0, 2-18:1, 3-16:1) [lipid particle] | several | - | - | -
r_3710_REV: TAG (1-18:0, 2-18:1, 3-16:1) transport, ER membrane-lipid particle (reversible) | triglyceride (1-18:0, 2-18:1, 3-16:1) [lipid particle] → triglyceride (1-18:0, 2-18:1, 3-16:1) [endoplasmic reticulum membrane] | several | - | - | -
r_3711: TAG (1-18:0, 2-18:1, 3-18:0) transport, ER membrane-lipid particle | triglyceride (1-18:0, 2-18:1, 3-18:0) [endoplasmic reticulum membrane] → triglyceride (1-18:0, 2-18:1, 3-18:0) [lipid particle] | several | - | - | -
r_3711_REV: TAG (1-18:0, 2-18:1, 3-18:0) transport, ER membrane-lipid particle (reversible) | triglyceride (1-18:0, 2-18:1, 3-18:0) [lipid particle] → triglyceride (1-18:0, 2-18:1, 3-18:0) [endoplasmic reticulum membrane] | several | - | - | -
r_3712: TAG (1-18:0, 2-18:1, 3-18:1) transport, ER membrane-lipid particle | triglyceride (1-18:0, 2-18:1, 3-18:1) [endoplasmic reticulum membrane] → triglyceride (1-18:0, 2-18:1, 3-18:1) [lipid particle] | several | - | - | -
r_3712_REV: TAG (1-18:0, 2-18:1, 3-18:1) transport, ER membrane-lipid particle (reversible) | triglyceride (1-18:0, 2-18:1, 3-18:1) [lipid particle] → triglyceride (1-18:0, 2-18:1, 3-18:1) [endoplasmic reticulum membrane] | several | - | - | -
r_3713: TAG (1-18:1, 2-18:1, 3-16:0) transport, ER membrane-lipid particle | triglyceride (1-18:1, 2-18:1, 3-16:0) [endoplasmic reticulum membrane] → triglyceride (1-18:1, 2-18:1, 3-16:0) [lipid particle] | several | - | - | -
r_3713_REV: TAG (1-18:1, 2-18:1, 3-16:0) transport, ER membrane-lipid particle (reversible) | triglyceride (1-18:1, 2-18:1, 3-16:0) [lipid particle] → triglyceride (1-18:1, 2-18:1, 3-16:0) [endoplasmic reticulum membrane] | several | - | - | -
r_3714: TAG (1-18:1, 2-18:1, 3-16:1) transport, ER membrane-lipid particle | triglyceride (1-18:1, 2-18:1, 3-16:1) [endoplasmic reticulum membrane] → triglyceride (1-18:1, 2-18:1, 3-16:1) [lipid particle] | several | - | - | -
r_3714_REV: TAG (1-18:1, 2-18:1, 3-16:1) transport, ER membrane-lipid particle (reversible) | triglyceride (1-18:1, 2-18:1, 3-16:1) [lipid particle] → triglyceride (1-18:1, 2-18:1, 3-16:1) [endoplasmic reticulum membrane] | several | - | - | -
r_3715: TAG (1-18:1, 2-18:1, 3-18:0) transport, ER membrane-lipid particle | triglyceride (1-18:1, 2-18:1, 3-18:0) [endoplasmic reticulum membrane] → triglyceride (1-18:1, 2-18:1, 3-18:0) [lipid particle] | several | - | - | -
r_3715_REV: TAG (1-18:1, 2-18:1, 3-18:0) transport, ER membrane-lipid particle (reversible) | triglyceride (1-18:1, 2-18:1, 3-18:0) [lipid particle] → triglyceride (1-18:1, 2-18:1, 3-18:0) [endoplasmic reticulum membrane] | several | - | - | -
r_3716: TAG (1-18:1, 2-18:1, 3-18:1) transport, ER membrane-lipid particle | triglyceride (1-18:1, 2-18:1, 3-18:1) [endoplasmic reticulum membrane] → triglyceride (1-18:1, 2-18:1, 3-18:1) [lipid particle] | several | - | - | -
r_3716_REV: TAG (1-18:1, 2-18:1, 3-18:1) transport, ER membrane-lipid particle (reversible) | triglyceride (1-18:1, 2-18:1, 3-18:1) [lipid particle] → triglyceride (1-18:1, 2-18:1, 3-18:1) [endoplasmic reticulum membrane] | several | - | - | -
r_3721: ergosteryl palmitoleate transport, ER membrane-lipid particle | ergosteryl palmitoleate [endoplasmic reticulum membrane] → ergosteryl palmitoleate [lipid particle] | several | - | - | -
r_3721_REV: ergosteryl palmitoleate transport, ER membrane-lipid particle (reversible) | ergosteryl palmitoleate [lipid particle] → ergosteryl palmitoleate [endoplasmic reticulum membrane] | several | - | - | -
r_3722: ergosteryl oleate transport, ER membrane-lipid particle | ergosteryl oleate [endoplasmic reticulum membrane] → ergosteryl oleate [lipid particle] | several | - | - | -
r_3722_REV: ergosteryl oleate transport, ER membrane-lipid particle (reversible) | ergosteryl oleate [lipid particle] → ergosteryl oleate [endoplasmic reticulum membrane] | several | - | - | -
r_3723: episteryl palmitoleate transport, ER membrane-lipid particle | episteryl palmitoleate [endoplasmic reticulum membrane] → episteryl palmitoleate [lipid particle] | several | - | - | -
r_3723_REV: episteryl palmitoleate transport, ER membrane-lipid particle (reversible) | episteryl palmitoleate [lipid particle] → episteryl palmitoleate [endoplasmic reticulum membrane] | several | - | - | -
r_3724: episteryl oleate transport, ER membrane-lipid particle | episteryl oleate [endoplasmic reticulum membrane] → episteryl oleate [lipid particle] | several | - | - | -
r_3724_REV: episteryl oleate transport, ER membrane-lipid particle (reversible) | episteryl oleate [lipid particle] → episteryl oleate [endoplasmic reticulum membrane] | several | - | - | -
r_3725: fecosteryl palmitoleate transport, ER membrane-lipid particle | fecosteryl palmitoleate [endoplasmic reticulum membrane] → fecosteryl palmitoleate [lipid particle] | several | - | - | -
r_3725_REV: fecosteryl palmitoleate transport, ER membrane-lipid particle (reversible) | fecosteryl palmitoleate [lipid particle] → fecosteryl palmitoleate [endoplasmic reticulum membrane] | several | - | - | -
r_3726: fecosteryl oleate transport, ER membrane-lipid particle | fecosteryl oleate [endoplasmic reticulum membrane] → fecosteryl oleate [lipid particle] | several | - | - | -
r_3726_REV: fecosteryl oleate transport, ER membrane-lipid particle (reversible) | fecosteryl oleate [lipid particle] → fecosteryl oleate [endoplasmic reticulum membrane] | several | - | - | -
r_3727: lanosteryl palmitoleate transport, ER membrane-lipid particle | lanosteryl palmitoleate [endoplasmic reticulum membrane] → lanosteryl palmitoleate [lipid particle] | several | - | - | -
r_3727_REV: lanosteryl palmitoleate transport, ER membrane-lipid particle (reversible) | lanosteryl palmitoleate [lipid particle] → lanosteryl palmitoleate [endoplasmic reticulum membrane] | several | - | - | -
r_3728: lanosteryl oleate transport, ER membrane-lipid particle | lanosteryl oleate [endoplasmic reticulum membrane] → lanosteryl oleate [lipid particle] | several | - | - | -
r_3728_REV: lanosteryl oleate transport, ER membrane-lipid particle (reversible) | lanosteryl oleate [lipid particle] → lanosteryl oleate [endoplasmic reticulum membrane] | several | - | - | -
r_3729: zymosteryl palmitoleate transport, ER membrane-lipid particle | zymosteryl palmitoleate [endoplasmic reticulum membrane] → zymosteryl palmitoleate [lipid particle] | several | - | - | -
r_3729_REV: zymosteryl palmitoleate transport, ER membrane-lipid particle (reversible) | zymosteryl palmitoleate [lipid particle] → zymosteryl palmitoleate [endoplasmic reticulum membrane] | several | - | - | -
r_3927: zymosteryl palmitoleate transport, ER membrane-cell envelope | zymosteryl palmitoleate [endoplasmic reticulum membrane] → zymosteryl palmitoleate [cell envelope] | several | - | - | -
r_3927_REV: zymosteryl palmitoleate transport, ER membrane-cell envelope (reversible) | zymosteryl palmitoleate [cell envelope] → zymosteryl palmitoleate [endoplasmic reticulum membrane] | several | - | - | -
r_3730: zymosteryl oleate transport, ER membrane-lipid particle | zymosteryl oleate [endoplasmic reticulum membrane] → zymosteryl oleate [lipid particle] | several | - | - | -
r_3730_REV: zymosteryl oleate transport, ER membrane-lipid particle (reversible) | zymosteryl oleate [lipid particle] → zymosteryl oleate [endoplasmic reticulum membrane] | several | - | - | -
r_3928: zymosteryl oleate transport, ER membrane-cell envelope | zymosteryl oleate [endoplasmic reticulum membrane] → zymosteryl oleate [cell envelope] | several | - | - | -
r_3928_REV: zymosteryl oleate transport, ER membrane-cell envelope (reversible) | zymosteryl oleate [cell envelope] → zymosteryl oleate [endoplasmic reticulum membrane] | several | - | - | -
r_3747: 1-acylglycerophosphocholine (16:0) transport, ER membrane-lipid particle | 1-acylglycerophosphocholine (16:0) [endoplasmic reticulum membrane] → 1-acylglycerophosphocholine (16:0) [lipid particle] | several | - | - | -
r_3747_REV: 1-acylglycerophosphocholine (16:0) transport, ER membrane-lipid particle (reversible) | 1-acylglycerophosphocholine (16:0) [lipid particle] → 1-acylglycerophosphocholine (16:0) [endoplasmic reticulum membrane] | several | - | - | -
r_3748: 1-acylglycerophosphocholine (16:1) transport, ER membrane-lipid particle | 1-acylglycerophosphocholine (16:1) [endoplasmic reticulum membrane] → 1-acylglycerophosphocholine (16:1) [lipid particle] | several | - | - | -
r_3748_REV: 1-acylglycerophosphocholine (16:1) transport, ER membrane-lipid particle (reversible) | 1-acylglycerophosphocholine (16:1) [lipid particle] → 1-acylglycerophosphocholine (16:1) [endoplasmic reticulum membrane] | several | - | - | -
r_3749: 1-acylglycerophosphocholine (18:0) transport, ER membrane-lipid particle | 1-acylglycerophosphocholine (18:0) [endoplasmic reticulum membrane] → 1-acylglycerophosphocholine (18:0) [lipid particle] | several | - | - | -
r_3749_REV: 1-acylglycerophosphocholine (18:0) transport, ER membrane-lipid particle (reversible) | 1-acylglycerophosphocholine (18:0) [lipid particle] → 1-acylglycerophosphocholine (18:0) [endoplasmic reticulum membrane] | several | - | - | -
r_3750: 1-acylglycerophosphocholine (18:1) transport, ER membrane-lipid particle | 1-acylglycerophosphocholine (18:1) [endoplasmic reticulum membrane] → 1-acylglycerophosphocholine (18:1) [lipid particle] | several | - | - | -
r_3750_REV: 1-acylglycerophosphocholine (18:1) transport, ER membrane-lipid particle (reversible) | 1-acylglycerophosphocholine (18:1) [lipid particle] → 1-acylglycerophosphocholine (18:1) [endoplasmic reticulum membrane] | several | - | - | -
r_3751: 1-acylglycerophosphoethanolamine (16:0) transport, ER membrane-lipid particle | 1-acylglycerophosphoethanolamine (16:0) [endoplasmic reticulum membrane] → 1-acylglycerophosphoethanolamine (16:0) [lipid particle] | several | - | - | -
r_3751_REV: 1-acylglycerophosphoethanolamine (16:0) transport, ER membrane-lipid particle (reversible) | 1-acylglycerophosphoethanolamine (16:0) [lipid particle] → 1-acylglycerophosphoethanolamine (16:0) [endoplasmic reticulum membrane] | several | - | - | -
r_3752: 1-acylglycerophosphoethanolamine (16:1) transport, ER membrane-lipid particle | 1-acylglycerophosphoethanolamine (16:1) [endoplasmic reticulum membrane] → 1-acylglycerophosphoethanolamine (16:1) [lipid particle] | several | - | - | -
r_3752_REV: 1-acylglycerophosphoethanolamine (16:1) transport, ER membrane-lipid particle (reversible) | 1-acylglycerophosphoethanolamine (16:1) [lipid particle] → 1-acylglycerophosphoethanolamine (16:1) [endoplasmic reticulum membrane] | several | - | - | -
r_3753: 1-acylglycerophosphoethanolamine (18:0) transport, ER membrane-lipid particle | 1-acylglycerophosphoethanolamine (18:0) [endoplasmic reticulum membrane] → 1-acylglycerophosphoethanolamine (18:0) [lipid particle] | several | - | - | -
r_3753_REV: 1-acylglycerophosphoethanolamine (18:0) transport, ER membrane-lipid particle (reversible) | 1-acylglycerophosphoethanolamine (18:0) [lipid particle] → 1-acylglycerophosphoethanolamine (18:0) [endoplasmic reticulum membrane] | several | - | - | -
r_3754: 1-acylglycerophosphoethanolamine (18:1) transport, ER membrane-lipid particle | 1-acylglycerophosphoethanolamine (18:1) [endoplasmic reticulum membrane] → 1-acylglycerophosphoethanolamine (18:1) [lipid particle] | several | - | - | -
r_3754_REV: 1-acylglycerophosphoethanolamine (18:1) transport, ER membrane-lipid particle (reversible) | 1-acylglycerophosphoethanolamine (18:1) [lipid particle] → 1-acylglycerophosphoethanolamine (18:1) [endoplasmic reticulum membrane] | several | - | - | -
r_4047: protein pseudoreaction | 0.527012 Ala-tRNA(Ala) + 0.184592 Arg-tRNA(Arg) + 0.11682 Asn-tRNA(Asn) + 0.341731 Asp-tRNA(Asp) + 0.00758126 Cys-tRNA(Cys) + 0.12107 Gln-tRNA(Gln) + 0.34667 Glu-tRNA(Glu) + 0.333575 Gly-tRNA(Gly) + 0.0761572 His-tRNA(His) + 0.22135 Ile-tRNA(Ile) + 0.340467 Leu-tRNA(Leu) + 0.328751 Lys-tRNA(Lys) + 0.0582379 Met-tRNA(Met) + 0.153808 Phe-tRNA(Phe) + 0.189187 Pro-tRNA(Pro) + 0.212964 Ser-tRNA(Ser) + 0.219857 Thr-tRNA(Thr) + 0.0326224 Trp-tRNA(Trp) + 0.117165 Tyr-tRNA(Tyr) + 0.30394 Val-tRNA(Val) → 0.527012 tRNA(Ala) + 0.184592 tRNA(Arg) + 0.11682 tRNA(Asn) + 0.341731 tRNA(Asp) + 0.00758126 tRNA(Cys) + 0.12107 tRNA(Gln) + 0.34667 tRNA(Glu) + 0.333575 tRNA(Gly) + 0.0761572 tRNA(His) + 0.22135 tRNA(Ile) + 0.340467 tRNA(Leu) + 0.328751 tRNA(Lys) + 0.0582379 tRNA(Met) + 0.153808 tRNA(Phe) + 0.189187 tRNA(Pro) + 0.212964 tRNA(Ser) + 0.219857 tRNA(Thr) + 0.0326224 tRNA(Trp) + 0.117165 tRNA(Tyr) + 0.30394 tRNA(Val) + protein | cytoplasm | - | - | -
r_4239_REV: L-arginyl-tRNA(Arg):protein arginyltransferase (reversible) | H+ + tRNA(Arg) + L-Arginyl-protein → Arg-tRNA(Arg) + Protein | cytoplasm | 2.3.2.8 | G0V5J0_NAUCC | -
r_4239: L-arginyl-tRNA(Arg):protein arginyltransferase | Arg-tRNA(Arg) + Protein → H+ + tRNA(Arg) + L-Arginyl-protein | cytoplasm | 2.3.2.8 | G0V5J0_NAUCC | -
r_4153: (R)-Acetoin:NAD+ oxidoreductase | (R)-acetoin + NAD → H+ + NADH + diacetyl | cytoplasm | 1.1.1.303 | G0V777_NAUCC | -
r_4153_REV: (R)-Acetoin:NAD+ oxidoreductase (reversible) | H+ + NADH + diacetyl → (R)-acetoin + NAD | cytoplasm | 1.1.1.303 | G0V777_NAUCC | -
r_4614: (R)-acetoin transport | (R)-acetoin [cytoplasm] + H+ [cytoplasm] → H+ [nucleus] + (R)-acetoin [nucleus] | several | - | - | -
r_4154: Probable diacetyl reductase [(R)-acetoin forming] 2 (EC 1.1.1.303) | NAD [nucleus] + (R)-acetoin [nucleus] → H+ [cytoplasm] + diacetyl [nucleus] + NADH [nucleus] | several | 1.1.1.303 | G0V777_NAUCC | -
r_4154_REV: Probable diacetyl reductase [(R)-acetoin forming] 2 (EC 1.1.1.303) (reversible) | H+ [cytoplasm] + diacetyl [nucleus] + NADH [nucleus] → NAD [nucleus] + (R)-acetoin [nucleus] | several | 1.1.1.303 | G0V777_NAUCC | -
r_4614_REV: (R)-acetoin transport (reversible) | H+ [nucleus] + (R)-acetoin [nucleus] → (R)-acetoin [cytoplasm] + H+ [cytoplasm] | several | - | - | -
r_5223: acetyl-CoA:acetoin O-acetyltransferase | (R)-acetoin + CoA + NAD → acetaldehyde + acetyl-CoA + H+ + NADH | cytoplasm | 2.3.1.190 | - | -
r_4157: ADP-ribose 1''-phosphate phosphatase (EC 3.1.3.84) (EC 3.2.2.-) ([Protein ADP-ribosylglutamate] hydrolase) | H2O + ADP-D-ribose 1''-phosphate → phosphate + ADP-ribose | cytoplasm | 3.1.3.84, 3.2.2.- | G0V7Y2_NAUCC or G0V790_NAUCC | -
r_4160: ADP-ribose pyrophosphatase (EC 3.6.1.13) (ADP-ribose diphosphatase) (ADP-ribose phosphohydrolase) (Adenosine diphosphoribose pyrophosphatase) (ADPR-PPase) | H2O + ADP-ribose → AMP + 2 H+ + D-ribofuranose 5-phosphate | cytoplasm | 3.6.1.13 | G0VJU4_NAUCC | -
r_4160_REV: ADP-ribose pyrophosphatase (EC 3.6.1.13) (ADP-ribose diphosphatase) (ADP-ribose phosphohydrolase) (Adenosine diphosphoribose pyrophosphatase) (ADPR-PPase) (reversible) | AMP + 2 H+ + D-ribofuranose 5-phosphate → H2O + ADP-ribose | cytoplasm | 3.6.1.13 | G0VJU4_NAUCC | -
r_4603: ADP-ribose transport | ADP-ribose [cytoplasm] → ADP-ribose [nucleus] | several | - | - | -
r_4603_REV: ADP-ribose transport (reversible) | ADP-ribose [nucleus] → ADP-ribose [cytoplasm] | several | - | - | -
r_4157_REV: ADP-ribose 1''-phosphate phosphatase (EC 3.1.3.84) (EC 3.2.2.-) ([Protein ADP-ribosylglutamate] hydrolase) (reversible) | phosphate + ADP-ribose → H2O + ADP-D-ribose 1''-phosphate | cytoplasm | 3.1.3.84, 3.2.2.- | G0V7Y2_NAUCC or G0V790_NAUCC | -
r_4164: oxalate:CoA ligase (AMP-forming) | ATP + CoA + Oxalate → AMP + diphosphate + Oxalyl-CoA | peroxisome | 6.-.-.- | G0VIX4_NAUCC | -
r_4164_REV: oxalate:CoA ligase (AMP-forming) (reversible) | AMP + diphosphate + Oxalyl-CoA → ATP + CoA + Oxalate | peroxisome | 6.-.-.- | G0VIX4_NAUCC | -
r_4168: Probable metabolite transport protein YBR241C | D-fructose [cytoplasm] → D-fructose [vacuole] | several | - | G0VIV6_NAUCC or G0VED5_NAUCC | -
r_4168_REV: Probable metabolite transport protein YBR241C (reversible) | D-fructose [vacuole] → D-fructose [cytoplasm] | several | - | G0VIV6_NAUCC or G0VED5_NAUCC | -
r_4283: ATP:D-fructose 6-phosphotransferase | ATP + D-fructose → ADP + H+ + beta-D-Fructose 6-phosphate | cytoplasm | 2.7.1.1 | Naumovozyma_castellii@Seq_1985 | -
r_4169: Probable metabolite transport protein YBR241C | D-galactose [cytoplasm] → D-galactose [vacuole] | several | - | G0VIV6_NAUCC or G0VED5_NAUCC | -
r_4169_REV: Probable metabolite transport protein YBR241C (reversible) | D-galactose [vacuole] → D-galactose [cytoplasm] | several | - | G0VIV6_NAUCC or G0VED5_NAUCC | -
r_4173: L-cysteine:sulfur-acceptor sulfurtransferase | (sulfur carrier)-H + L-cysteine → L-alanine + (sulfur carrier)-SH | mitochondrion | 2.8.1.7 | G0VDB4_NAUCC | -
r_4173_REV: L-cysteine:sulfur-acceptor sulfurtransferase (reversible) | L-alanine + (sulfur carrier)-SH → (sulfur carrier)-H + L-cysteine | mitochondrion | 2.8.1.7 | G0VDB4_NAUCC | -
r_4174: Probable ATP-dependent permease | cholesterol [endoplasmic reticulum] → cholesterol [endoplasmic reticulum membrane] | several | - | G0V7G8_NAUCC | -
r_4174_REV: Probable ATP-dependent permease (reversible) | cholesterol [endoplasmic reticulum membrane] → cholesterol [endoplasmic reticulum] | several | - | G0V7G8_NAUCC | -
r_4175: Putative aryl-alcohol dehydrogenase AAD3 (EC 1.1.1.-) | NAD + 3-chlorobenzyl alcohol → H+ + NADH + 3-chlorobenzaldehyde | cytoplasm | 1.1.1.- | NCAS0C02000 or NCAS0J01740 or NCAS0F04070 or NCAS0F04070 or NCAS0C02450 | -
r_4175_REV: Putative aryl-alcohol dehydrogenase AAD3 (EC 1.1.1.-) (reversible) | H+ + NADH + 3-chlorobenzaldehyde → NAD + 3-chlorobenzyl alcohol | cytoplasm | 1.1.1.- | NCAS0C02000 or NCAS0J01740 or NCAS0F04070 or NCAS0F04070 or NCAS0C02450 | -
r_4176: Putative aryl-alcohol dehydrogenase AAD3 (EC 1.1.1.-) | NAD + 3-hydroxybenzyl alcohol → H+ + NADH + 3-hydroxybenzaldehyde | cytoplasm | 1.1.1.- | NCAS0C02000 or NCAS0J01740 or NCAS0F04070 or NCAS0F04070 or NCAS0C02450 | -
r_4176_REV: Putative aryl-alcohol dehydrogenase AAD3 (EC 1.1.1.-) (reversible) | H+ + NADH + 3-hydroxybenzaldehyde → NAD + 3-hydroxybenzyl alcohol | cytoplasm | 1.1.1.- | NCAS0C02000 or NCAS0J01740 or NCAS0F04070 or NCAS0F04070 or NCAS0C02450 | -
r_4177: Putative aryl-alcohol dehydrogenase AAD3 (EC 1.1.1.-) | NAD + 3-methylbenzyl alcohol → H+ + NADH + 3-methylbenzaldehyde | cytoplasm | 1.1.1.- | NCAS0C02000 or NCAS0J01740 or NCAS0F04070 or NCAS0F04070 or NCAS0C02450 | -
r_4177_REV: Putative aryl-alcohol dehydrogenase AAD3 (EC 1.1.1.-) (reversible) | H+ + NADH + 3-methylbenzaldehyde → NAD + 3-methylbenzyl alcohol | cytoplasm | 1.1.1.- | NCAS0C02000 or NCAS0J01740 or NCAS0F04070 or NCAS0F04070 or NCAS0C02450 | -
r_4178: Putative aryl-alcohol dehydrogenase AAD3 (EC 1.1.1.-) | NAD + 4-isopropylbenzyl alcohol → H+ + NADH + p-cumic aldehyde | cytoplasm | 1.1.1.- | NCAS0C02000 or NCAS0J01740 or NCAS0F04070 or NCAS0F04070 or NCAS0C02450 | -
r_4178_REV: Putative aryl-alcohol dehydrogenase AAD3 (EC 1.1.1.-) (reversible) | H+ + NADH + p-cumic aldehyde → NAD + 4-isopropylbenzyl alcohol | cytoplasm | 1.1.1.- | NCAS0C02000 or NCAS0J01740 or NCAS0F04070 or NCAS0F04070 or NCAS0C02450 | -
r_4179: Putative aryl-alcohol dehydrogenase AAD3 (EC 1.1.1.-) | NAD + 4-methylbenzyl alcohol → H+ + NADH + 4-methylbenzaldehyde | cytoplasm | 1.1.1.- | NCAS0C02000 or NCAS0J01740 or NCAS0F04070 or NCAS0F04070 or NCAS0C02450 | -
r_4179_REV: Putative aryl-alcohol dehydrogenase AAD3 (EC 1.1.1.-) (reversible) | H+ + NADH + 4-methylbenzaldehyde → NAD + 4-methylbenzyl alcohol | cytoplasm | 1.1.1.- | NCAS0C02000 or NCAS0J01740 or NCAS0F04070 or NCAS0F04070 or NCAS0C02450 | -
r_4180: Benzyl alcohol:NAD+ oxidoreductase | NAD + benzyl alcohol → H+ + NADH + benzaldehyde | cytoplasm | 1.1.1.- | NCAS0C02000 or NCAS0J01740 or NCAS0F04070 or NCAS0F04070 or NCAS0C02450 | -
r_4180_REV: Benzyl alcohol:NAD+ oxidoreductase (reversible) | H+ + NADH + benzaldehyde → NAD + benzyl alcohol | cytoplasm | 1.1.1.- | NCAS0C02000 or NCAS0J01740 or NCAS0F04070 or NCAS0F04070 or NCAS0C02450 | -
r_4189: 4a-hydroxytetrahydrobiopterin hydro-lyase | 4a-Hydroxytetrahydrobiopterin → H2O + Dihydrobiopterin | mitochondrion | 4.2.1.96 | G0V8M3_NAUCC | -
r_4189_REV: 4a-hydroxytetrahydrobiopterin hydro-lyase (reversible) | H2O + Dihydrobiopterin → 4a-Hydroxytetrahydrobiopterin | mitochondrion | 4.2.1.96 | G0V8M3_NAUCC | -
r_4191: 2-Deoxy-D-glucose 6-phosphate phosphohydrolase | H2O + 2-deoxy-D-glucose 6-phosphate → phosphate + 2-deoxy-D-glucose | cytoplasm | 3.1.3.68 | NCAS0A01290 or G0VFY4_NAUCC or G0V8W0_NAUCC | -
r_4191_REV: 2-Deoxy-D-glucose 6-phosphate phosphohydrolase (reversible) | phosphate + 2-deoxy-D-glucose → H2O + 2-deoxy-D-glucose 6-phosphate | cytoplasm | 3.1.3.68 | NCAS0A01290 or G0VFY4_NAUCC or G0V8W0_NAUCC | -
r_4195: Zinc transporter YKE4 | Zn(2+) [mitochondrion] → Zn(2+) [vacuole] | several | - | G0VB53_NAUCC or G0VC56_NAUCC | -
r_4195_REV: Zinc transporter YKE4 (reversible) | Zn(2+) [vacuole] → Zn(2+) [mitochondrion] | several | - | G0VB53_NAUCC or G0VC56_NAUCC | -
r_4225: Broad-range acid phosphatase DET1 (EC 3.1.3.-) (Decreased ergosterol transport protein 1) | ATP [cytoplasm] + H2O [cytoplasm] + sterols [extracellular] → ADP [cytoplasm] + H+ [cytoplasm] + phosphate [cytoplasm] + sterols [cytoplasm] | several | 3.1.3.- | G0V835_NAUCC or NCAS0B05300 | -
r_4225_REV: Broad-range acid phosphatase DET1 (EC 3.1.3.-) (Decreased ergosterol transport protein 1) (reversible) | ADP [cytoplasm] + H+ [cytoplasm] + phosphate [cytoplasm] + sterols [cytoplasm] → ATP [cytoplasm] + H2O [cytoplasm] + sterols [extracellular] | several | 3.1.3.- | G0V835_NAUCC or NCAS0B05300 | -
r_4227: 2-phenylacetamide amidohydrolase | H2O + 2-Phenylacetamide → ammonium + phenylacetic acid | cytoplasm | 3.5.1.4 | G0VBL6_NAUCC | -
r_4568: R06790 | H+ + phenylacetic acid → 4-hydroxyphenyl acetate | cytoplasm | - | - | -
r_4227_REV: 2-phenylacetamide amidohydrolase (reversible) | ammonium + phenylacetic acid → H2O + 2-Phenylacetamide | cytoplasm | 3.5.1.4 | G0VBL6_NAUCC | -
r_4229: Monocarboxylic acid amide amidohydrolase | H2O + Monocarboxylic acid amide → ammonium + Carboxylate | cytoplasm | 3.5.1.4 | G0VBL6_NAUCC | -
r_4229_REV: Monocarboxylic acid amide amidohydrolase (reversible) | ammonium + Carboxylate → H2O + Monocarboxylic acid amide | cytoplasm | 3.5.1.4 | G0VBL6_NAUCC | -
r_4230: Probable amidase (EC 3.5.1.4) | ammonium + Acrylic acid → H2O + Acrylamide | cytoplasm | 3.5.1.4 | G0VBL6_NAUCC | -
r_4230_REV: Probable amidase (EC 3.5.1.4) (reversible) | H2O + Acrylamide → ammonium + Acrylic acid | cytoplasm | 3.5.1.4 | G0VBL6_NAUCC | -
r_4231: Acylamide aminohydrolase | H2O + Benzamide → ammonium + Benzoate | cytoplasm | 3.5.1.4 | G0VBL6_NAUCC | -
r_4231_REV: Acylamide aminohydrolase (reversible) | ammonium + Benzoate → H2O + Benzamide | cytoplasm | 3.5.1.4 | G0VBL6_NAUCC | -
r_4277: acyl-CoA:sn-glycerol-3-phosphate 1-O-acyltransferase | Acyl-CoA + 1-acyl-sn-glycerol 3-phosphate → CoA + 1,2-diacyl-sn-glycerol 3-phosphate | endoplasmic reticulum | 2.3.1.51 | G0VBX8_NAUCC or G0VH56_NAUCC | -
r_4277_REV: acyl-CoA:sn-glycerol-3-phosphate 1-O-acyltransferase (reversible) | CoA + 1,2-diacyl-sn-glycerol 3-phosphate → Acyl-CoA + 1-acyl-sn-glycerol 3-phosphate | endoplasmic reticulum | 2.3.1.51 | G0VBX8_NAUCC or G0VH56_NAUCC | -
r_4279: 8-oxo-dGTP diphosphohydrolase | H+ + H2O + 8-oxo-dGTP → diphosphate + 8-oxo-dGMP | peroxisome | 3.6.1.55 | G0VCT5_NAUCC | -
r_4279_REV: 8-oxo-dGTP diphosphohydrolase (reversible) | diphosphate + 8-oxo-dGMP → H+ + H2O + 8-oxo-dGTP | peroxisome | 3.6.1.55 | G0VCT5_NAUCC | -
r_4286: ATP:D-glucosamine 6-phosphotransferase | ATP + D-Glucosamine → ADP + alpha-D-glucosamine 6-phosphate + H+ | cytoplasm | 2.7.1.1 | Naumovozyma_castellii@Seq_1985 | -
r_4291: D-Glyceraldehyde:NAD+ oxidoreductase | D-glyceraldehyde + H2O + NAD → 2 H+ + NADH + D-Glycerate | cytoplasm | 1.2.1.3 | G0VGL4_NAUCC | -
r_4291_REV: D-Glyceraldehyde:NAD+ oxidoreductase (reversible) | 2 H+ + NADH + D-Glycerate → D-glyceraldehyde + H2O + NAD | cytoplasm | 1.2.1.3 | G0VGL4_NAUCC | -
r_4295: 2-Propyn-1-al:NAD+ oxidoreductase | H2O + NAD + 2-Propynal → 2 H+ + NADH + Propynoate | cytoplasm | 1.2.1.3 | G0VGL4_NAUCC | -
r_4295_REV: 2-Propyn-1-al:NAD+ oxidoreductase (reversible) | 2 H+ + NADH + Propynoate → H2O + NAD + 2-Propynal | cytoplasm | 1.2.1.3 | G0VGL4_NAUCC | -
r_4296: D-Glucuronolactone:NAD+ oxidoreductase | 2 H2O + NAD + D-Glucuronolactone → 3 H+ + NADH + D-Glucarate | cytoplasm | 1.2.1.3 | G0VGL4_NAUCC | -
r_4296_REV: D-Glucuronolactone:NAD+ oxidoreductase (reversible) | 3 H+ + NADH + D-Glucarate → 2 H2O + NAD + D-Glucuronolactone | cytoplasm | 1.2.1.3 | G0VGL4_NAUCC | -
r_4297: 4-Trimethylammoniobutanal:NAD+ 1-oxidoreductase; 4-Trimethylammoniobutanal:NAD+ oxidoreductase | H2O + NAD + 4-Trimethylammoniobutanal → H+ + NADH + 4-Trimethylammoniobutanoate | cytoplasm | 1.2.1.3 | G0VGL4_NAUCC | -
r_4297_REV: 4-Trimethylammoniobutanal:NAD+ 1-oxidoreductase; 4-Trimethylammoniobutanal:NAD+ oxidoreductase (reversible) | H+ + NADH + 4-Trimethylammoniobutanoate → H2O + NAD + 4-Trimethylammoniobutanal | cytoplasm | 1.2.1.3 | G0VGL4_NAUCC | -
r_4298: (S)-Methylmalonate semialdehyde:NAD+ oxidoreductase | H2O + NAD + (S)-Methylmalonate semialdehyde → 2 H+ + NADH + Methylmalonate | cytoplasm | 1.2.1.3 | G0VGL4_NAUCC | -
r_4298_REV: (S)-Methylmalonate semialdehyde:NAD+ oxidoreductase (reversible) | 2 H+ + NADH + Methylmalonate → H2O + NAD + (S)-Methylmalonate semialdehyde | cytoplasm | 1.2.1.3 | G0VGL4_NAUCC | -
r_4299: Imidazole acetaldehyde:NAD+ oxidoreductase | H2O + NAD + Imidazole-4-acetaldehyde → H+ + NADH + Imidazole-4-acetate | cytoplasm | 1.2.1.3 | G0VGL4_NAUCC | -
r_4299_REV: Imidazole acetaldehyde:NAD+ oxidoreductase (reversible) | H+ + NADH + Imidazole-4-acetate → H2O + NAD + Imidazole-4-acetaldehyde | cytoplasm | 1.2.1.3 | G0VGL4_NAUCC | -
r_4300: 3alpha,7alpha-Dihydroxy-5beta-cholestan-26-al:NAD+ oxidoreductase | H2O + NAD + 3alpha,7alpha-Dihydroxy-5beta-cholestan-26-al → 2 H+ + NADH + 3alpha,7alpha-Dihydroxy-5beta-cholestanate | cytoplasm | 1.2.1.3 | G0VGL4_NAUCC | -
r_4300_REV: 3alpha,7alpha-Dihydroxy-5beta-cholestan-26-al:NAD+ oxidoreductase (reversible) | 2 H+ + NADH + 3alpha,7alpha-Dihydroxy-5beta-cholestanate → H2O + NAD + 3alpha,7alpha-Dihydroxy-5beta-cholestan-26-al | cytoplasm | 1.2.1.3 | G0VGL4_NAUCC | -
r_4301: 5-Hydroxyindoleacetaldehyde:NAD+ oxidoreductase | H2O + NAD + 5-Hydroxyindoleacetaldehyde → H+ + NADH + 5-Hydroxyindoleacetate | cytoplasm | 1.2.1.3 | G0VGL4_NAUCC | -
r_4301_REV: 5-Hydroxyindoleacetaldehyde:NAD+ oxidoreductase (reversible) | H+ + NADH + 5-Hydroxyindoleacetate → H2O + NAD + 5-Hydroxyindoleacetaldehyde | cytoplasm | 1.2.1.3 | G0VGL4_NAUCC | -
r_4302: N4-Acetylaminobutanal:NAD+ oxidoreductase | H2O + NAD + N4-Acetylaminobutanal → 2 H+ + NADH + 4-Acetamidobutanoate | cytoplasm | 1.2.1.3 | G0VGL4_NAUCC | -
r_4302_REV: N4-Acetylaminobutanal:NAD+ oxidoreductase (reversible) | 2 H+ + NADH + 4-Acetamidobutanoate → H2O + NAD + N4-Acetylaminobutanal | cytoplasm | 1.2.1.3 | G0VGL4_NAUCC | -
r_4303: Fatty aldehyde dehydrogenase HFD1 (EC 1.2.1.3) | H2O + trans-3-Chloroallyl aldehyde → 2 H+ + trans-3-Chloroacrylic acid | cytoplasm | 1.2.1.3 | G0VGL4_NAUCC | -
r_4303_REV: Fatty aldehyde dehydrogenase HFD1 (EC 1.2.1.3) (reversible) | 2 H+ + trans-3-Chloroacrylic acid → H2O + trans-3-Chloroallyl aldehyde | cytoplasm | 1.2.1.3 | G0VGL4_NAUCC | -
r_4304: Fatty aldehyde dehydrogenase HFD1 (EC 1.2.1.3) | H2O + cis-3-Chloroallyl aldehyde → 2 H+ + cis-3-Chloroacrylic acid | cytoplasm | 1.2.1.3 | G0VGL4_NAUCC | -
r_4304_REV: Fatty aldehyde dehydrogenase HFD1 (EC 1.2.1.3) (reversible) | 2 H+ + cis-3-Chloroacrylic acid → H2O + cis-3-Chloroallyl aldehyde | cytoplasm | 1.2.1.3 | G0VGL4_NAUCC | -
r_4305: Chloroacetaldehyde:NAD+ oxidoreductase | H2O + NAD + Chloroacetaldehyde → H+ + NADH + Chloroacetic acid | cytoplasm | 1.2.1.3 | G0VGL4_NAUCC | -
r_4305_REV: Chloroacetaldehyde:NAD+ oxidoreductase (reversible) | H+ + NADH + Chloroacetic acid → H2O + NAD + Chloroacetaldehyde | cytoplasm | 1.2.1.3 | G0VGL4_NAUCC | -
r_4306: Aldehyde:NAD+ oxidoreductase | H2O + NAD + Perillyl aldehyde → H+ + NADH + Perillic acid | cytoplasm | 1.2.1.3 | G0VGL4_NAUCC | -
r_4306_REV: Aldehyde:NAD+ oxidoreductase (reversible) | H+ + NADH + Perillic acid → H2O + NAD + Perillyl aldehyde | cytoplasm | 1.2.1.3 | G0VGL4_NAUCC | -
r_4307: farnesal:NAD+ oxidoreductase | H2O + NAD + 2-trans,6-trans-Farnesal → H+ + NADH + Farnesoic acid | cytoplasm | 1.2.1.3 | G0VGL4_NAUCC | -
r_4307_REV: farnesal:NAD+ oxidoreductase (reversible) | H+ + NADH + Farnesoic acid → H2O + NAD + 2-trans,6-trans-Farnesal | cytoplasm | 1.2.1.3 | G0VGL4_NAUCC | -
r_4327: Magnesium transporter MRS2, mitochondrial (RNA-splicing protein MRS2) | Mg(2+) [cytoplasm] → Mg(2+) [mitochondrion] | several | - | G0VFN1_NAUCC or G0VCK3_NAUCC | -